Organism: Zea mays
Source: MapMan bin assignment (PLAZA 5.0)

Genes assigned to this bin (1):
- LOC100272611 (methyltransferase)

MapMan bin: RNA processing > RNA modification > tRNA methylation > tRNA adenosine-methyltransferase (TRM13)
Identifier: 16.5.7.12
Parent bin: RNA processing > RNA modification > tRNA methylation
